Phospholipid metabolism in Mycobacteroides franklinii

Class: Lipid metabolism. Proteins placed by automatic annotation (unreviewed entries).

Other members. Genes: pgsA2_1 (CCUG63697_03028, A0A4R8R2V7), pgsA2_2 (CCUG63697_03814, A0A4R8R411)
